# Cdk19
Organism: Mus musculus (translated from human by orthology)
Modification: phosphorylation
Protein name: Cyclin-dependent kinase 19

Substrates and sites (the sources may list a subunit or partner of the modifying enzyme):
- Amph: Ser272 [HPRD, PhosphoSite, phosphoELM]; Ser276 [HPRD, PhosphoSite, phosphoELM]; Ser285 [HPRD, PhosphoSite, phosphoELM]
- Csnk2a1: Thr344 [HPRD, PhosphoSite, phosphoELM]; Thr360 [HPRD, PhosphoSite, phosphoELM]; Ser362 [HPRD, PhosphoSite, phosphoELM]; Ser370 [HPRD, PhosphoSite, phosphoELM]
- Csnk2b: Ser209 [HPRD, PhosphoSite, phosphoELM]
- Dab1: Ser491 [HPRD, PhosphoSite, phosphoELM]; Ser515 [HPRD, phosphoELM]
- Eif3f: Ser47 [HPRD, KEA, PhosphoSite, RLIMS-P, Sparser, phosphoELM; PMID 12446680, 19854136]
- Esr1: Ser106 [HPRD, PhosphoSite, phosphoELM]
- Fzr1: Ser151 [HPRD, PhosphoSite, phosphoELM]; Ser163 [HPRD, PhosphoSite, phosphoELM]
- Grin2a: Ser1232 [HPRD, phosphoELM]
- Kif11: Thr925 [HPRD, PhosphoSite, phosphoELM]
- Lmna: Thr19 [HPRD, PhosphoSite, phosphoELM]; Ser22 [HPRD, PhosphoSite, phosphoELM]
- Lmnb1: Ser24 [HPRD, PhosphoSite, phosphoELM]; Ser394 [HPRD, PhosphoSite, phosphoELM]
- Map2k1: Thr286 [HPRD, PhosphoSite, phosphoELM]
- Myod1: Ser200 [phosphoELM]
- Nes: Thr316 [HPRD, PhosphoSite, phosphoELM]
- Notch1: Thr2487 [PhosphoSite, SIGNOR; PMID 25344755]; Ser2513 [PhosphoSite, SIGNOR; PMID 25344755]; Ser2516 [PhosphoSite, SIGNOR; PMID 25344755]
- Pak1: Ser174 [HPRD, PhosphoSite, SIGNOR; PMID 19520772]; Thr212 [HPRD, PhosphoSite, phosphoELM]
- Ppp1r1b: Thr75 [HPRD, PhosphoSite, phosphoELM]
- Psen1: Thr354 [HPRD, PhosphoSite, phosphoELM]
- Rab4a: Ser204 [HPRD, PhosphoSite, phosphoELM]
- Rb1: Ser243 [HPRD, PhosphoSite, phosphoELM]; Thr246 [HPRD, PhosphoSite, phosphoELM]; Thr367 [HPRD, PhosphoSite, phosphoELM]; Ser800 [HPRD, PhosphoSite, phosphoELM]; Ser804 [HPRD, PhosphoSite, phosphoELM]
- Rbl2: Ser410 [HPRD, PhosphoSite, phosphoELM]; Thr414 [HPRD, PhosphoSite, phosphoELM]; Thr639 [HPRD, PhosphoSite, phosphoELM]; Ser659 [HPRD, PhosphoSite, phosphoELM]; Ser684 [HPRD, PhosphoSite, phosphoELM]; Ser1040 [HPRD, PhosphoSite, phosphoELM]; Ser1064 [HPRD, PhosphoSite, phosphoELM]; Ser1076 [HPRD, PhosphoSite, phosphoELM]; Thr1093 [HPRD, PhosphoSite, phosphoELM]; Ser1108 [HPRD, PhosphoSite, phosphoELM]
- Src: Ser74 [HPRD, PhosphoSite, phosphoELM]
- Stmn1: Ser38 [HPRD, PhosphoSite, phosphoELM]
- Syn1: Ser551 [HPRD, PhosphoSite, phosphoELM]